Aminobenzoate degradation - Streptomyces violaceus
KEGG pathway sjn00627
Organism: Streptomyces violaceus (Prokaryotes > Bacteria > Actinomycetota > Streptomyces)
The steps and any description are KEGG's general ones. This genome's genes are matched to them by orthology.
Class: Metabolism > Xenobiotics biodegradation and metabolism

Reactions
- 2,3-Dihydroxybenzoate => Catechol. 2,3-Dihydroxybenzoate <=> Catechol + CO2 (R00821, EC 4.1.1.46). Catalysed by 2,3-dihydroxybenzoate decarboxylase: RI060_19415.
- Anthranilate => Anthraniloyl-CoA. ATP + Anthranilate + CoA <=> AMP + Diphosphate + Anthraniloyl-CoA (R00982, EC 6.2.1.32). Catalysed by 2-aminobenzoate-CoA ligase: RI060_09810.
- Anthraniloyl-CoA => 2-Amino-5-oxocyclohex-1-enecarbonyl-CoA. Anthraniloyl-CoA + Oxygen + 2 NADH + 2 H+ <=> 2-Amino-5-oxocyclohex-1-enecarbonyl-CoA + H2O + 2 NAD+ (R03998, EC 1.14.13.40). Catalysed by anthraniloyl-CoA monooxygenase: RI060_09825.
- Anthraniloyl-CoA => 2-Amino-5-oxocyclohex-1-enecarbonyl-CoA. Anthraniloyl-CoA + Oxygen + 2 NADPH + 2 H+ <=> 2-Amino-5-oxocyclohex-1-enecarbonyl-CoA + H2O + 2 NADP+ (R03999, EC 1.14.13.40). Catalysed by anthraniloyl-CoA monooxygenase: RI060_09825.
- Benzoyl phosphate => Benzoate. Benzoyl phosphate + H2O <=> Benzoate + Orthophosphate (R01421, EC 3.6.1.7). Catalysed by acylphosphatase: RI060_11605.
- 4-Hydroxybenzaldehyde => 4-Hydroxybenzoate. 4-Hydroxybenzaldehyde + NAD+ + H2O <=> 4-Hydroxybenzoate + NADH + H+ (R01293, EC 1.2.1.28). Catalysed by benzaldehyde dehydrogenase (NAD): RI060_03690, RI060_03900.
- Parathion => Paraoxon. Parathion + [Reduced NADPH---hemoprotein reductase] + Oxygen <=> Paraoxon + [Oxidized NADPH---hemoprotein reductase] + Sulfur + H2O (R05259, EC 1.14.14.1). Catalysed by cytochrome P450 / NADPH-cytochrome P450 reductase: RI060_02790.
- Benzaldehyde => Benzoate. Benzaldehyde + NAD+ + H2O <=> Benzoate + NADH + H+ (R01419, EC 1.2.1.28). Catalysed by benzaldehyde dehydrogenase (NAD): RI060_03690, RI060_03900.
- Phenol => 4-Hydroxybenzoate. 4-Hydroxybenzoate <=> Phenol + CO2 (R01238, EC 4.1.1.61). Catalysed by flavin prenyltransferase: RI060_17355.
- Crotonoyl-CoA => (S)-3-Hydroxybutanoyl-CoA. (S)-3-Hydroxybutanoyl-CoA <=> Crotonoyl-CoA + H2O (R03026, EC 4.2.1.17). Catalysed by enoyl-CoA hydratase: RI060_12320.
- Benzamide => Benzoate. Benzamide + H2O <=> Benzoate + Ammonia (R05590, EC 3.5.1.4). Catalysed by amidase: RI060_39360, RI060_04000, RI060_04285, RI060_16680.
